Organism: Trochodendron aralioides
Source: MapMan bin assignment (PLAZA 5.0)

Transacting siRNA pathway (5):
TAR383G0596, TAR629G1397, TAR633G1322, TAR636G0971, TAR645G0002

MiRNA pathway (26):
TAR362G0236, TAR362G1140, TAR369G0879, TAR371G0574, TAR376G1189, TAR381G0104, TAR381G0616, TAR381G1138, TAR383G0426, TAR622G0540, TAR622G0769, TAR623G0411, TAR623G1792, TAR625G0057, TAR625G0735, TAR626G1940, TAR628G1316, TAR629G0744, TAR629G1488, TAR629G2080, TAR629G3185, TAR633G0321, TAR633G2621, TAR633G2819, TAR636G1985,
TAR636G2023

MiRNA/siRNA methyltransferase (1):
TAR627G0580

MapMan bin: RNA processing > mRNA silencing
Identifier: 16.9
Parent bin: RNA processing
Child terms with annotated genes: RNA processing > mRNA silencing > transacting siRNA pathway (5); RNA processing > mRNA silencing > miRNA pathway (26); RNA processing > mRNA silencing > miRNA/siRNA methyltransferase (HEN1) (1)
